Organism: Cenchrus purpureus
Source: MapMan bin assignment (PLAZA 5.0)

Genes assigned to this bin (4):
GWHGAORA017638, GWHGAORA017646, GWHGAORA026896, GWHGAORA053887

MapMan bin: External stimuli response > symbiont > symbiosis signalling pathway > CCaMK-IPD3 kinase complex > component IPD3/CYCLOPS
Identifier: 26.10.1.5.2
Parent bin: External stimuli response > symbiont > symbiosis signalling pathway > CCaMK-IPD3 kinase complex
